Guanine degradation in Neorhizobium galegae bv. orientalis str. HAMBI 540

Class: Purine metabolism. Proteins placed by automatic annotation (unreviewed entries).

Sub-pathway: xanthine from guanine
Step 1 of 1: guanine deaminase (EC 3.5.4.3). Genes: RG540_CH26530 (A0A068SSJ0)
  guanine + H2O + H(+) = xanthine + NH4(+) [RHEA:14665]
